Pathway: Nitrogen metabolism - Tsukamurella sp. PLM1
KEGG pathway tsd00910
Organism: Tsukamurella sp. PLM1 (Prokaryotes > Bacteria > Actinomycetota > Tsukamurella)
Projected from a reference pathway through KEGG orthologs, so not all of it need apply to this organism.
Class: Metabolism > Energy metabolism

Reactions:
* Nitrite => Ammonia. Ammonia + 3 NAD+ + 2 H2O <=> Nitrite + 3 NADH + 3 H+ (R00787, EC 1.7.1.15). Catalysed by nitrite reductase (NADH) large subunit: MTP03_15630; nitrite reductase (NADH) small subunit: MTP03_15610.
* Ammonia => L-Glutamine. ATP + L-Glutamate + Ammonia <=> ADP + Orthophosphate + L-Glutamine (R00253, EC 6.3.1.2). Catalysed by glutamine synthetase: MTP03_30840, glnA (MTP03_30990), glnA4 (MTP03_33580).
* L-Glutamate <=> Ammonia. L-Glutamate + NADP+ + H2O <=> 2-Oxoglutarate + Ammonia + NADPH + H+ (R00248, EC 1.4.1.13, 1.4.1.4). Catalysed by glutamate dehydrogenase (NADP+): MTP03_29200; glutamate synthase (NADPH) large chain: MTP03_00940; glutamate synthase (NADPH) small chain: gltD (MTP03_00950).
* L-Glutamine => L-Glutamate. 2 L-Glutamate + NADP+ <=> L-Glutamine + 2-Oxoglutarate + NADPH + H+ (R00114, EC 1.4.1.13). Catalysed by glutamate synthase (NADPH) large chain: MTP03_00940; glutamate synthase (NADPH) small chain: gltD.
* CO2 => HCO3-. HCO3- + H+ <=> CO2 + H2O (R10092, EC 4.2.1.1). Catalysed by carbonic anhydrase: MTP03_46720, MTP03_04980.
* 2-Nitropropane => Nitrite. Ethylnitronate + Oxygen + Reduced FMN <=> Acetaldehyde + Nitrite + FMN + H2O (R00025, EC 1.13.12.16). Catalysed by nitronate monooxygenase: MTP03_32210.
* Formamide => Ammonia + Formate. Formamide + H2O <=> Formate + Ammonia (R00524, EC 3.5.1.49). Catalysed by formamidase: MTP03_18950.

Other genes on the map:
* MTP03_15540: MFS transporter [K02575]
